DCAR_014006 targets
Daucus carota, PlantRegMap

Method: promoter scan with the factor's binding motif, no further support

Genes with the motif in their promoter (221):
DCAR_000526, DCAR_000807, DCAR_000816, DCAR_000828, DCAR_000982, DCAR_001298, DCAR_001469, DCAR_001529, DCAR_001632, DCAR_001654, DCAR_001865, DCAR_001953, DCAR_002105, DCAR_002317, DCAR_002331, DCAR_002358, DCAR_002441, DCAR_002467, DCAR_002686, DCAR_002882, DCAR_003043, DCAR_003083, DCAR_003096, DCAR_003126, DCAR_003338,
DCAR_003447, DCAR_003619, DCAR_003698, DCAR_003807, DCAR_003814, DCAR_004146, DCAR_004174, DCAR_004565, DCAR_004739, DCAR_004813, DCAR_004946, DCAR_004951, DCAR_005025, DCAR_005042, DCAR_005266, DCAR_005370, DCAR_005481, DCAR_005778, DCAR_005804, DCAR_006185, DCAR_006355, DCAR_006367, DCAR_006710, DCAR_006823, DCAR_006951,
DCAR_007003, DCAR_007120, DCAR_007642, DCAR_007680, DCAR_007724, DCAR_007907, DCAR_007951, DCAR_008173, DCAR_008269, DCAR_008739, DCAR_009004, DCAR_009219, DCAR_009291, DCAR_009323, DCAR_009492, DCAR_009746, DCAR_009873, DCAR_010048, DCAR_010243, DCAR_010248, DCAR_010251, DCAR_010265, DCAR_010371, DCAR_010741, DCAR_010792,
DCAR_011182, DCAR_011652, DCAR_011826, DCAR_011852, DCAR_012325, DCAR_012366, DCAR_012494, DCAR_012804, DCAR_012884, DCAR_012940, DCAR_012971, DCAR_013074, DCAR_013281, DCAR_013356, DCAR_013559, DCAR_013610, DCAR_013716, DCAR_013730, DCAR_013945, DCAR_013966, DCAR_014363, DCAR_014439, DCAR_014592, DCAR_014788, DCAR_014896,
DCAR_015460, DCAR_016054, DCAR_016221, DCAR_016833, DCAR_016864, DCAR_016951, DCAR_017106, DCAR_017134, DCAR_017196, DCAR_017348, DCAR_017500, DCAR_017640, DCAR_017874, DCAR_017916, DCAR_017988, DCAR_018022, DCAR_018057, DCAR_018541, DCAR_018542, DCAR_018543, DCAR_018773, DCAR_018807, DCAR_018911, DCAR_019304, DCAR_019384,
DCAR_019481, DCAR_019541, DCAR_019545, DCAR_019850, DCAR_019854, DCAR_020363, DCAR_020414, DCAR_020438, DCAR_020514, DCAR_020631, DCAR_020654, DCAR_020742, DCAR_020747, DCAR_020824, DCAR_021034, DCAR_021315, DCAR_021483, DCAR_022134, DCAR_022367, DCAR_022518, DCAR_022723, DCAR_022751, DCAR_023143, DCAR_023241, DCAR_023368,
DCAR_023394, DCAR_023538, DCAR_023730, DCAR_023787, DCAR_023852, DCAR_023894, DCAR_023979, DCAR_024063, DCAR_024342, DCAR_024626, DCAR_024628, DCAR_024919, DCAR_024939, DCAR_024940, DCAR_025097, DCAR_025700, DCAR_025880, DCAR_026026, DCAR_026330, DCAR_026878, DCAR_027074, DCAR_027080, DCAR_027204, DCAR_027454, DCAR_027848,
DCAR_027861, DCAR_027937, DCAR_027938, DCAR_028225, DCAR_028304, DCAR_028305, DCAR_028331, DCAR_028342, DCAR_028415, DCAR_028609, DCAR_028841, DCAR_028896, DCAR_029412, DCAR_029558, DCAR_029559, DCAR_029626, DCAR_029673, DCAR_029715, DCAR_029722, DCAR_030273, DCAR_030326, DCAR_030331, DCAR_030367, DCAR_030469, DCAR_030554,
DCAR_030876, DCAR_030957, DCAR_031057, DCAR_031209, DCAR_031334, DCAR_031368, DCAR_031382, DCAR_031547, DCAR_031616, DCAR_031651, DCAR_031713, DCAR_032049, DCAR_032167, DCAR_032269, DCAR_032293, DCAR_032350, DCAR_032422, DCAR_032426, DCAR_032427, DCAR_032478, DCAR_032481
